# Lipid metabolism > glycerolipid biosynthesis > phosphatidate

Organism: Hordeum vulgare
Source: MapMan bin assignment (PLAZA 5.0)

Lipid metabolism > glycerolipid biosynthesis > phosphatidate > plastidial phosphatidate biosynthesis (3):
Horvu_MOREX_1H01G280100, Horvu_MOREX_1H01G321200, Horvu_MOREX_4H01G433800

Lipid metabolism > glycerolipid biosynthesis > phosphatidate > endoplasmic reticulum phosphatidate biosynthesis (14):
Horvu_MOREX_1H01G214300, Horvu_MOREX_1H01G418900, Horvu_MOREX_1H01G430900, Horvu_MOREX_1H01G465200, Horvu_MOREX_1H01G470500, Horvu_MOREX_2H01G299900, Horvu_MOREX_3H01G477200, Horvu_MOREX_3H01G522000, Horvu_MOREX_3H01G638500, Horvu_MOREX_4H01G069300, Horvu_MOREX_4H01G429900, Horvu_MOREX_5H01G170300, Horvu_MOREX_6H01G044800, Horvu_MOREX_7H01G036600

Lipid metabolism > glycerolipid biosynthesis > phosphatidate > mitochondrial lysophosphatidate biosynthesis (7):
Horvu_MOREX_2H01G156500, Horvu_MOREX_3H01G190900, Horvu_MOREX_3H01G332000, Horvu_MOREX_3H01G488400, Horvu_MOREX_4H01G539300, Horvu_MOREX_5H01G140800, Horvu_MOREX_5H01G697000

Lipid metabolism > glycerolipid biosynthesis > phosphatidate > diacylglycerol kinase (8):
- Horvu_MOREX_1H01G366100
- Horvu_MOREX_5H01G126600
- Horvu_MOREX_5H01G196700
- Horvu_MOREX_3H01G465900
- Horvu_MOREX_6H01G526500
- Horvu_MOREX_2H01G727100
- Horvu_MOREX_7H01G546700
- Horvu_MOREX_7H01G390300

Lipid metabolism > glycerolipid biosynthesis > phosphatidate > lyso-glycerophospholipid acyltransferase (1):
- Horvu_MOREX_2H01G672900

Identifier: 5.2.1
Parent bin: Lipid metabolism > glycerolipid biosynthesis
Child terms with annotated genes: Lipid metabolism > glycerolipid biosynthesis > phosphatidate > plastidial phosphatidate biosynthesis (3); Lipid metabolism > glycerolipid biosynthesis > phosphatidate > endoplasmic reticulum phosphatidate biosynthesis (14); Lipid metabolism > glycerolipid biosynthesis > phosphatidate > mitochondrial lysophosphatidate biosynthesis (7); Lipid metabolism > glycerolipid biosynthesis > phosphatidate > diacylglycerol kinase (8); Lipid metabolism > glycerolipid biosynthesis > phosphatidate > lyso-glycerophospholipid acyltransferase (1)
